Central Metabolism in Pseudooceanicola batsensis HTCC2597
Subsystem of EMBL GEMs Pseudooceanicola batsensis HTCC2597, a genome-scale metabolic model of Pseudooceanicola batsensis HTCC2597. It holds 4 reactions and 7 genes.
The model file names no subsystems; reactions are grouped by the subsystem or pathway that their identifiers have in BiGG, VMH, KEGG or MetaCyc, so a group may be only a fragment of its pathway.

- FAD + Glycerol 3-phosphate -> Dihydroxyacetone phosphate + FADH2 in the cytosol. Glycerol-3-phosphate dehydrogenase (FAD) (EC 1.1.99.5), encoded by WP_009807260.1.
- Myo-Inositol + NAD+ -> H+ + NADH + 2-Inosose in the cytosol. Inositol 2-dehydrogenase (EC 1.1.1.18), encoded by WP_009807081.1 or WP_040609765.1.
- Acetoacetate + Succinyl-CoA -> Acetoacetyl-CoA + Succinate in the cytosol. 3-oxoacid CoA-transferase (Succinyl-CoA: acetoacetate) (EC 2.8.3.5), encoded by WP_009805450.1 or WP_009807370.1 or (WP_009807370.1 and WP_009807371.1).
- ATP + Phosphate + Pyruvate -> AMP + H+ + Phosphoenolpyruvate + Diphosphate in the cytosol. Pyruvate,phosphate dikinase. (EC 2.7.9.1), encoded by WP_009805627.1.